MapMan bin: Cellular respiration > pyruvate oxidation > mitochondrial pyruvate dehydrogenase complex > regulation
Species: Marchantia polymorpha
Database: MapMan bin assignment (PLAZA 5.0)
Identifier: 2.2.1.4
Parent bin: Cellular respiration > pyruvate oxidation > mitochondrial pyruvate dehydrogenase complex
Child terms with annotated genes: Cellular respiration > pyruvate oxidation > mitochondrial pyruvate dehydrogenase complex > regulation > pyruvate dehydrogenase kinase (1)

Cellular respiration > pyruvate oxidation > mitochondrial pyruvate dehydrogenase complex > regulation > pyruvate dehydrogenase kinase (1):
Mapoly0183s0013
